Gut microbiome atlas model msp_1617: Galactose metabolism
Organism: unclassified Lachnospiraceae (metagenomic species pangenome msp_1617)
10 reactions.
The model file names no subsystems; reactions are grouped by the subsystem or pathway that their identifiers have in BiGG, VMH, KEGG or MetaCyc, so a group may be only a fragment of its pathway.

1. UDPglucose 4-epimerase (rxn00214), EC 5.1.3.2
   UDP-glucose ⇌ UDP-galactose  (cytosol)

2. UDPglucose:alpha-D-galactose-1-phosphate uridylyltransferase (rxn00701), EC 2.7.7.12
   UDP-glucose + D-Galactose 1-phosphate ⇌ UDP-galactose + Glucose-1-phosphate  (cytosol)

3. alpha-D-Glucoside glucohydrolase (rxn00575), EC 3.2.1.20, 3.2.1.26, 3.2.1.48
   H2O + Sucrose → D-Glucose + D-Fructose  (cytosol)

4. ATP:D-galactose 1-phosphotransferase (rxn00808), EC 2.7.1.6
   ATP + Galactose → ADP + D-Galactose 1-phosphate  (cytosol)

5. Raffinose fructohydrolase (rxn01737), EC 3.2.1.26
   H2O + Melitose → D-Fructose + Melibiose  (cytosol)

6. ATP:D-tagatose-6-phosphate 1-phosphotransferase (rxn02314), EC 2.7.1.11, 2.7.1.144, 2.7.1.145, 2.7.1.56
   ATP + D-Tagatose 6-phosphate → ADP + D-Tagatose 1,6-biphosphate  (cytosol)

7. ITP:D-Tagatose 6-phosphate 1-phosphotransferase (rxn02317), EC 2.7.1.11
   ITP + D-Tagatose 6-phosphate ⇌ IDP + D-Tagatose 1,6-biphosphate  (cytosol)

8. CTP:D-Tagatose 6-phosphate 1-phosphotransferase (rxn02315), EC 2.7.1.11
   CTP + D-Tagatose 6-phosphate → CDP + D-Tagatose 1,6-biphosphate  (cytosol)

9. UTP:D-Tagatose 6-phosphate 1-phosphotransferase (rxn02316), EC 2.7.1.11
   UTP + D-Tagatose 6-phosphate → UDP + D-Tagatose 1,6-biphosphate  (cytosol)

10. Stachyose fructohydrolase (rxn02597), EC 3.2.1.26
   H2O + Stachyose → D-Fructose + Manninotriose  (cytosol)